D-Alanine metabolism in Streptococcus gwangjuensis
Subsystem of 1433513.3 (emmamglass/ProbioticsAndWomensHealth), a genome-scale metabolic model of Streptococcus gwangjuensis. It holds 3 reactions and 5 genes.
The model file names no subsystems; reactions are grouped by the subsystem or pathway that their identifiers have in BiGG, VMH, KEGG or MetaCyc, so a group may be only a fragment of its pathway.
Gene identifiers with a prefix, such as ckp:ckrop_1741, appear to be sequence matches in KEGG and can belong to other species.

reaction | equation | compartment | EC | gene rule | PMID
rxn38030_c: ALAR | L-Alanine <=> D-Alanine | cytosol | 5.1.1.1 | ckp:ckrop_1741 or sgw:D7D53_06240 | -
rxn06227_c: D-Alanine:poly(ribitol phosphate) ligase (AMP-forming) | D-Alanine + (Ribitol phosphate)n + ATP <=> O-D-Alanyl-poly(ribitol phosphate) + PPi + AMP + H+ | cytosol | 6.1.1.13 | spn:SP_2174 or sgw:D7D53_09400 | -
rxn38070_c: ALAALAr | ATP + 2 D-Alanine => ADP + Phosphate + H+ + Ala-Ala | cytosol | 6.3.2.4 | sgw:D7D53_06150 | -

Genes: spn:SP_2174, sgw:D7D53_09400, sgw:D7D53_06150, ckp:ckrop_1741, sgw:D7D53_06240